Organism: Erigeron canadensis
Source: MapMan bin assignment (PLAZA 5.0)

Class-I activities (18):
ECA248G3665, ECA238G0789, ECA234G2364, ECA240G2159, ECA236G3516, ECA232G3103, ECA238G1737, ECA246G0192, ECA238G2405, ECA246G4296, ECA232G0389, ECA232G2627, ECA246G4457, ECA232G2758, ECA246G0126, ECA248G2431, ECA247G2795, ECA246G0546

Class-II (7):
ECA232G3750, ECA232G4674, ECA240G4797, ECA238G2405, ECA232G4339, ECA247G0276, ECA232G0502

Class-III (1):
ECA246G2530

MapMan bin: Chromatin organisation > post-translational histone modification > histone deacetylation > HD1 histone deacetylase family
Identifier: 12.3.2.1
Parent bin: Chromatin organisation > post-translational histone modification > histone deacetylation
Child terms with annotated genes: Chromatin organisation > post-translational histone modification > histone deacetylation > HD1 histone deacetylase family > class-I histone deacetylase activities (18); Chromatin organisation > post-translational histone modification > histone deacetylation > HD1 histone deacetylase family > class-II histone deacetylase (7); Chromatin organisation > post-translational histone modification > histone deacetylation > HD1 histone deacetylase family > class-III histone deacetylase (1)
